# Peroxisome - Saccoglossus kowalevskii (acorn worm)
KEGG pathway sko04146
Organism: Saccoglossus kowalevskii (acorn worm) (Eukaryotes > Animals > other Deuterostomes > Hemichordates)
Projected from a reference pathway through KEGG orthologs, so not all of it need apply to this organism.
Class: Cellular Processes > Transport and catabolism

Peroxisomes are essential organelles that play a key role in redox signalling and lipid homeostasis. They contribute to many crucial metabolic processes such as fatty acid oxidation, biosynthesis of ether lipids and free radical detoxification. The biogenesis of peroxisomes starts with the early peroxins PEX3, PEX16 and PEX19 and proceeds via several steps. The import of membrane proteins into peroxisomes needs PEX19 for recognition, targeting and insertion via docking at PEX3. Matrix proteins in the cytosol are recognized by peroxisomal targeting signals (PTS) and transported to the docking complex at the peroxisomal membrane. Peroxisomes' deficiencies lead to severe and often fatal inherited peroxisomal disorders (PD). PDs are usually classified in two groups. The first group is disorders of peroxisome biogenesis which include Zellweger syndrome, and the second group is single peroxisomal enzyme deficiencies.

## Interactions and regulation (reference wiring, genes placed by orthology)
- 102809708 [PEX1] is linked to 102810233 [PEX6] (relation type not given).
- 102810233 [PEX6] is linked to 100377138 [PEX26] (relation type not given).
- 100370808 [PEX7] is linked to 100367929 [PEX5] (relation type not given).
- 100367929 [PEX5] is linked to 100375268 [PEX14] (relation type not given).
- 100367100 [PEX13] is linked to 100375268 [PEX14] (relation type not given).

## Genes
- 102801421: peroxisomal membrane protein PEX16-like [K13335]
- 100368197: peroxisomal biogenesis factor 3-like [K13336]
- 100377126: peroxisomal biogenesis factor 19-like [K13337]
- 102810316: peroxisomal biogenesis factor 19-like [K13337]
- 100374507: ATP-binding cassette sub-family D member 3-like [K05677; EC 7.6.2.4]
- 102809708: peroxisome biogenesis factor 1-like [K13338; EC 3.6.4.-]
- 102810233: peroxisome assembly factor 2-like [K13339; EC 3.6.4.-]
- 100377138: peroxisome assembly protein 26-like [K13340]
- 100370808: peroxisomal targeting signal 2 receptor-like [K13341]
- 100367929: peroxisomal targeting signal 1 receptor-like [K13342]
- 100375268: peroxisomal membrane protein PEX14-like [K13343]
- 100367100: peroxisomal membrane protein PEX13-like [K13344]
- 102809237: peroxisome assembly protein 12-like [K13345]
- 100376938: peroxisome biogenesis factor 10-like [K13346; EC 2.3.2.27]
- 100374496: peroxisome biogenesis factor 2-like [K06664; EC 2.3.2.27, 2.3.2.36]
- 100368884: peroxisomal membrane protein 2-like [K13347]
- 102801403: mpv17-like protein 2-like [K13348]
- 102807311: protein Mpv17-like [K13348]
- 100366737: mpv17-like protein-like [K13349]
- 102805704: mpv17-like protein-like [K13349]
- 102805712: mpv17-like protein-like [K13349]
- 102805818: mpv17-like protein-like [K13349]
- 102805920: mpv17-like protein-like [K13349]
- 102810161: mpv17-like protein-like [K13349]
- 100378771: peroxisomal membrane protein 4-like [K13350]
- 100369977: peroxisomal membrane protein 11B-like [K13352]
- 102808072: peroxisomal membrane protein 11C-like [K13353]
- 100368961: peroxisomal membrane protein PMP34-like [K13354]
- HACL1 (100370616): 2-hydroxyacyl-CoA lyase 1 [K12261; EC 4.1.2.63]
- 100375694: alpha-methylacyl-CoA racemase-like [K01796; EC 5.1.99.4]
- 100378405: alpha-methylacyl-CoA racemase-like [K01796; EC 5.1.99.4]
- 100367262: phytanoyl-CoA dioxygenase, peroxisomal-like [K00477; EC 1.14.11.18]
- 100374284: phytanoyl-CoA dioxygenase, peroxisomal-like [K00477; EC 1.14.11.18]
- 100378442: uncharacterized LOC100378442 [K00477; EC 1.14.11.18]
- 100367747: peroxisomal acyl-coenzyme A oxidase 1-like [K00232; EC 1.3.3.6]
- 100372260: peroxisomal acyl-coenzyme A oxidase 3-like [K00232; EC 1.3.3.6]
- 100375404: peroxisomal acyl-coenzyme A oxidase 1-like [K00232; EC 1.3.3.6]
- 100376559: peroxisomal acyl-coenzyme A oxidase 1-like [K00232; EC 1.3.3.6]
- 100376959: peroxisomal acyl-coenzyme A oxidase 1-like [K00232; EC 1.3.3.6]
- 102806573: peroxisomal acyl-coenzyme A oxidase 3-like [K00232; EC 1.3.3.6]
- 102807713: peroxisomal acyl-coenzyme A oxidase 1-like [K00232; EC 1.3.3.6]
- SCP2 (100368127): sterol carrier protein 2 [K08764; EC 2.3.1.176]
- 100368276: non-specific lipid-transfer protein-like [K08764; EC 2.3.1.176]
- 100372855: 3-ketoacyl-CoA thiolase A, peroxisomal-like [K07513; EC 2.3.1.16]
- 100379042: peroxisomal 2,4-dienoyl-CoA reductase-like [K13237; EC 1.3.1.124]
- 100373151: delta(3,5)-Delta(2,4)-dienoyl-CoA isomerase, mitochondrial-like [K12663; EC 5.3.3.21]
- 102808591: delta(3,5)-Delta(2,4)-dienoyl-CoA isomerase, mitochondrial-like [K12663; EC 5.3.3.21]
- 100373129: ATP-binding cassette sub-family D member 2-like [K05676; EC 7.6.2.4]
- 100378685: ATP-binding cassette sub-family D member 4-like [K05678; EC 7.6.2.8]
- 100371042: very long-chain acyl-CoA synthetase-like [K08746; EC 6.2.1.-, 6.2.1.3]
- 100372186: very long-chain acyl-CoA synthetase-like [K08746; EC 6.2.1.-, 6.2.1.3]
- 100372558: very long-chain acyl-CoA synthetase-like [K08746; EC 6.2.1.-, 6.2.1.3]
- 100368901: long-chain-fatty-acid--CoA ligase 4-like [K01897; EC 6.2.1.3]
- 100373068: long-chain-fatty-acid--CoA ligase 1-like [K01897; EC 6.2.1.3]
- 102808341: long-chain-fatty-acid--CoA ligase 5-like [K01897; EC 6.2.1.3]
- 100367526: peroxisomal trans-2-enoyl-CoA reductase-like [K07753; EC 1.3.1.38]
- 100375207: peroxisomal trans-2-enoyl-CoA reductase-like [K07753; EC 1.3.1.38]
- 100376427: peroxisomal trans-2-enoyl-CoA reductase-like [K07753; EC 1.3.1.38]
- 100370882: enoyl-CoA delta isomerase 2, mitochondrial-like [K13239; EC 5.3.3.8]
- 100375722: peroxisomal coenzyme A diphosphatase NUDT7-like [K17879; EC 3.6.1.77]
- 100376725: peroxisomal coenzyme A diphosphatase NUDT7-like [K17879; EC 3.6.1.77]
- 100376979: peroxisomal coenzyme A diphosphatase NUDT7-like [K17879; EC 3.6.1.77]
- 102810122: peroxisomal NADH pyrophosphatase NUDT12-like [K03426; EC 3.6.1.22]
- 100371621: nucleoside diphosphate-linked moiety X motif 19, mitochondrial-like [K13355; EC 3.6.1.77]
- 100371774: nucleoside diphosphate-linked moiety X motif 19, mitochondrial-like [K13355; EC 3.6.1.77]
- 100376949: nucleoside diphosphate-linked moiety X motif 19, mitochondrial-like [K13355; EC 3.6.1.77]
- 102804197: acyl-coenzyme A thioesterase 8-like [K11992; EC 3.1.2.27]
- 102807030: carnitine O-acetyltransferase-like [K00624; EC 2.3.1.7]
- 100371063: peroxisomal carnitine O-octanoyltransferase-like [K05940; EC 2.3.1.137]
- 100376850: peroxisomal carnitine O-octanoyltransferase-like [K05940; EC 2.3.1.137]
- 100379081: peroxisomal carnitine O-octanoyltransferase-like [K05940; EC 2.3.1.137]
- 102801069: peroxisomal carnitine O-octanoyltransferase-like [K05940; EC 2.3.1.137]
- 102804985: peroxisomal carnitine O-octanoyltransferase-like [K05940; EC 2.3.1.137]
- 102806374: peroxisomal carnitine O-octanoyltransferase-like [K05940; EC 2.3.1.137]
- 102807103: malonyl-CoA decarboxylase, mitochondrial-like [K01578; EC 4.1.1.9]
- 102808986: dihydroxyacetone phosphate acyltransferase-like [K00649; EC 2.3.1.42]
- 100373757: alkyldihydroxyacetonephosphate synthase, peroxisomal-like [K00803; EC 2.5.1.26]
- 100368979: fatty acyl-CoA reductase 1-like [K13356; EC 1.2.1.84]
- 102805391: mevalonate kinase-like [K00869; EC 2.7.1.36]
- 100372755: phosphomevalonate kinase-like [K13273; EC 2.7.4.2]
- 100374584: serine--pyruvate aminotransferase, mitochondrial-like [K00830; EC 2.6.1.44, 2.6.1.45, 2.6.1.51]
- 100376988: D-amino-acid oxidase 2-like [K00273; EC 1.4.3.3]
- 102804603: D-aspartate oxidase-like [K00272; EC 1.4.3.1]
- 102805201: D-aspartate oxidase-like [K00272; EC 1.4.3.1]
- 102805436: D-aspartate oxidase-like [K00272; EC 1.4.3.1]
- 102809880: D-aspartate oxidase-like [K00272; EC 1.4.3.1]
- 100370863: isocitrate dehydrogenase [NADP], mitochondrial-like [K00031; EC 1.1.1.42]
- 100377033: isocitrate dehydrogenase [NADP] cytoplasmic-like [K00031; EC 1.1.1.42]
- 100377713: peroxisomal sarcosine oxidase-like [K00306; EC 1.5.3.1, 1.5.3.7]
- 100368471: hydroxyacid oxidase 2-like [K11517; EC 1.1.3.15]
- 100368522: hydroxyacid oxidase 1-like [K11517; EC 1.1.3.15]
- 100368626: hydroxyacid oxidase 2-like [K11517; EC 1.1.3.15]
- 100368676: hydroxyacid oxidase 2-like [K11517; EC 1.1.3.15]
- 100368780: monocarboxylate transporter 2-like [K11517; EC 1.1.3.15]
- 100371318: hydroxyacid oxidase 1-like [K11517; EC 1.1.3.15]
- 100371758: hydroxyacid oxidase 1-like [K11517; EC 1.1.3.15]
- 100376613: hydroxyacid oxidase 1-like [K11517; EC 1.1.3.15]
- 100377076: hydroxyacid oxidase 1-like [K11517; EC 1.1.3.15]
- 100377536: hydroxyacid oxidase 2-like [K11517; EC 1.1.3.15]
- 102806047: hydroxyacid oxidase 1-like [K11517; EC 1.1.3.15]
- 102810385: hydroxyacid oxidase 1-like [K11517; EC 1.1.3.15]
- cat (100303512): catalase [K03781; EC 1.11.1.6]
- 102800466: peroxiredoxin-5, mitochondrial-like [K11187; EC 1.11.1.24]
- 100369638: extracellular superoxide dismutase [Cu-Zn] 2-like [K04565; EC 1.15.1.1]
- 100371485: superoxide dismutase [Cu-Zn]-like [K04565; EC 1.15.1.1]
- 100377881: superoxide dismutase [Cu-Zn]-like [K04565; EC 1.15.1.1]
- 102809849: superoxide dismutase [Cu-Zn]-like [K04565; EC 1.15.1.1]
- 100366429: superoxide dismutase [Mn], mitochondrial-like [K04564; EC 1.15.1.1]
- 100372514: peroxiredoxin-like [K13279; EC 1.11.1.24]
- 100367532: bifunctional epoxide hydrolase 2-like [K08726; EC 3.3.2.10, 3.1.3.76]
- 100372161: glutathione S-transferase kappa 1-like [K13299; EC 2.5.1.18]
- 100378230: glutathione S-transferase kappa 1-like [K13299; EC 2.5.1.18]
- 102808613: glutathione S-transferase kappa 1-like [K13299; EC 2.5.1.18]
- 100367784: xanthine dehydrogenase/oxidase-like [K00106; EC 1.17.1.4, 1.17.3.2]
- 100369948: xanthine dehydrogenase/oxidase-like [K00106; EC 1.17.1.4, 1.17.3.2]
- 100370093: xanthine dehydrogenase/oxidase-like [K00106; EC 1.17.1.4, 1.17.3.2]
- 100370241: xanthine dehydrogenase/oxidase-like [K00106; EC 1.17.1.4, 1.17.3.2]
- 100371837: xanthine dehydrogenase/oxidase-like [K00106; EC 1.17.1.4, 1.17.3.2]
- 100374085: xanthine dehydrogenase/oxidase-like [K00106; EC 1.17.1.4, 1.17.3.2]
- 100374238: xanthine dehydrogenase/oxidase-like [K00106; EC 1.17.1.4, 1.17.3.2]
- 100374711: xanthine dehydrogenase/oxidase-like [K00106; EC 1.17.1.4, 1.17.3.2]
- 102807482: xanthine dehydrogenase/oxidase-like [K00106; EC 1.17.1.4, 1.17.3.2]
- 102808189: xanthine dehydrogenase/oxidase-like [K00106; EC 1.17.1.4, 1.17.3.2]
- 102801913: dehydrogenase/reductase SDR family member 4-like [K11147; EC 1.1.-.-]
- 102802030: dehydrogenase/reductase SDR family member 4-like [K11147; EC 1.1.-.-]
- 102802162: dehydrogenase/reductase SDR family member 4-like [K11147; EC 1.1.-.-]
- 102809480: dehydrogenase/reductase SDR family member 4-like [K11147; EC 1.1.-.-]
